One subsystem of Merdicola_faecigallinarum_corn_gapFilled_adapted (ParkinsonLab/Chicken_microbiome), a genome-scale metabolic model of Candidatus Merdicola faecigallinarum: 75 reactions and 6 genes.

1. Butanoate:CoA ligase (AMP-forming), EC 6.2.1.3
   ATP + CoA + Butyrate -> PPi + H+ + AMP + Butyryl-CoA  (cytosol)

2. Palmitate:CoA ligase (AMP-forming), EC 6.2.1.3
   ATP + CoA + Palmitate -> PPi + H+ + AMP + Palmitoyl-CoA  (cytosol)

3. FACOAL140(ISO), EC 6.2.1.3
   ATP + CoA + fa1 -> PPi + AMP + fa1coa  (cytosol)

4. FACOAL150(anteiso), EC 6.2.1.3
   ATP + CoA + fa4 -> PPi + AMP + fa4coa  (cytosol)

5. FACOAL150(ISO), EC 6.2.1.3
   ATP + CoA + fa3 -> PPi + AMP + fa3coa  (cytosol)

6. FACOAL160(ISO), EC 6.2.1.3
   ATP + CoA + fa6 -> PPi + AMP + fa6coa  (cytosol)

7. FACOAL170(anteiso), EC 6.2.1.3
   ATP + CoA + fa12 -> PPi + AMP + fa12coa  (cytosol)

8. FACOAL170(ISO), EC 6.2.1.3
   ATP + CoA + fa11 -> PPi + AMP + fa11coa  (cytosol)

9. (3R)-3-Hydroxybutanoyl-[acyl-carrier-protein] hydro-lyase, EC 4.2.1.59, 4.2.1.58, 4.2.1.60, 4.2.1.61
   (R)-3-Hydroxybutanoyl-[acyl-carrier protein] -> H2O + But-2-enoyl-[acyl-carrier protein]  (cytosol)

10. 3-hydroxyacyl-[acyl-carrier-protein] dehydratase (n-C4:0), EC 4.2.1.59, 4.2.1.58, 4.2.1.60, 4.2.1.61
   (R)-3-Hydroxyacyl-[acyl-carrier protein] <-> H2O + But-2-enoyl-[acyl-carrier protein]  (cytosol)

11. (3R)-3-Hydroxybutanoyl-[acyl-carrier-protein] hydro-lyase, EC 2.3.1.85, 2.3.1.86
   D-3-Hydroxyhexanoyl-[acp] <-> H2O + (2E)-Hexenoyl-[acp]  (cytosol)
   Genes: k141_206_7542_5905 or k141_244_18416_17664

12. Hexanoyl-[acyl-carrier protein]:oxoacyl- and enoyl-reducing and thioester-hydrolysing), EC 1.3.1.39, 1.3.1.10
   H+ + NADPH + (2E)-Hexenoyl-[acp] -> NADP + Hexanoyl-ACP  (cytosol)
   Genes: k141_206_7542_5905 or k141_244_18416_17664 or k141_244_8936_8187

13. hexanoyl-[acyl-carrier protein]:malonyl-[acyl-carrier-protein] C-acyltransferase (decarboxylating), EC 2.3.1.179, 2.3.1.41
   H+ + Hexanoyl-ACP + Malonyl-acyl-carrierprotein- -> CO2 + 3-oxooctanoyl-acp + ACP  (cytosol)
   Genes: k141_206_7542_5905 or k141_244_18416_17664 or k141_244_17632_16409 or k141_244_20304_19378

14. (3R)-3-Hydroxypalmitoyl-[acyl-carrier-protein] hydro-lyase, EC 2.3.1.85, 2.3.1.86
   R-3-hydroxypalmitoyl-acyl-carrierprotein- <-> H2O + (2E)-Hexadecenoyl-[acp]  (cytosol)
   Genes: k141_206_7542_5905 or k141_244_18416_17664

15. trans hexadecenoyl-[acp] reductase (NADPH, B-specific), EC 1.3.1.39, 1.3.1.10
   H+ + NADPH + (2E)-Hexadecenoyl-[acp] <-> NADP + Palmitoyl-ACP  (cytosol)
   Genes: k141_244_8936_8187

16. 3-oxoacyl-[acyl-carrier-protein] synthase (n-C18:0), EC 2.3.1.179, 2.3.1.41
   H+ + Malonyl-acyl-carrierprotein- + Palmitoyl-ACP -> CO2 + ACP + 3-Oxooctadecanoyl-[acyl-carrier protein]  (cytosol)
   Genes: k141_244_17632_16409

17. (3R)-3-Hydroxybutanoyl-[acyl-carrier-protein] hydro-lyase, EC 2.3.1.85, 2.3.1.86
   (R)-3-Hydroxydecanoyl-[acyl-carrier protein] <-> H2O + (2E)-Decenoyl-[acp]  (cytosol)
   Genes: k141_206_7542_5905 or k141_244_18416_17664

18. (3R)-3-Hydroxybutanoyl-[acyl-carrier-protein] hydro-lyase, EC 2.3.1.85, 2.3.1.86
   (R)-3-Hydroxyoctanoyl-[acyl-carrier protein] -> H2O + (2E)-Octenoyl-[acp]  (cytosol)
   Genes: k141_206_7542_5905 or k141_244_18416_17664

19. Octanoyl-[acyl-carrier protein]:malonyl-CoA C-acyltransferase(decarboxylating, oxoacyl- and enoyl-reducing and thioester-hydrolysing), EC 1.3.1.39, 1.3.1.10
   H+ + NADPH + (2E)-Octenoyl-[acp] -> NADP + Octanoyl-ACP  (cytosol)
   Genes: k141_206_7542_5905 or k141_244_18416_17664 or k141_244_8936_8187

20. Octanoyl-[acyl-carrier protein]:malonyl-[acyl-carrier-protein] C-acyltransferase (decarboxylating), EC 2.3.1.179, 2.3.1.41
   H+ + Octanoyl-ACP + Malonyl-acyl-carrierprotein- -> CO2 + 3-oxodecanoyl-acp + ACP  (cytosol)
   Genes: k141_206_7542_5905 or k141_244_18416_17664 or k141_244_17632_16409 or k141_244_20304_19378

21. fatty-acyl-ACP hydrolase, EC 3.1.2.14
   H2O + Octanoyl-ACP -> H+ + ACP + octanoate  (cytosol)

22. octanoyl-CoA ligase, EC 6.2.1.3
   ATP + CoA + octanoate -> PPi + H+ + AMP + Octanoyl-CoA  (cytosol)

23. (3R)-3-Hydroxypalmitoyl-[acyl-carrier-protein] hydro-lyase, EC 2.3.1.85, 2.3.1.86
   HMA <-> H2O + (2E)-Tetradecenoyl-[acp]  (cytosol)
   Genes: k141_206_7542_5905 or k141_244_18416_17664

24. Tetradecanoyl-[acyl-carrier protein]:malonyl-[acyl-carrier-protein] C-acyltransferase (decarboxylating), EC 2.3.1.179, 2.3.1.41
   H+ + Myristoyl-ACP + Malonyl-acyl-carrierprotein- -> CO2 + 3-oxohexadecanoyl-acp + ACP  (cytosol)
   Genes: k141_206_7542_5905 or k141_244_18416_17664 or k141_244_17632_16409 or k141_244_20304_19378

25. butyryl-[acyl-carrier protein]:malonyl-[acyl-carrier-protein] C-acyltransferase (decarboxylating), EC 2.3.1.179, 2.3.1.41
   H+ + Butyryl-ACP + Malonyl-acyl-carrierprotein- -> CO2 + 3-Oxohexanoyl-[acp] + ACP  (cytosol)
   Genes: k141_206_7542_5905 or k141_244_18416_17664 or k141_244_17632_16409 or k141_244_20304_19378

26. Decanoyl-[acyl-carrier protein]:malonyl-[acyl-carrier-protein] C-acyltransferase (decarboxylating), EC 2.3.1.179, 2.3.1.41
   H+ + Decanoyl-ACP + Malonyl-acyl-carrierprotein- -> CO2 + 3-oxododecanoyl-acp + ACP  (cytosol)
   Genes: k141_206_7542_5905 or k141_244_18416_17664 or k141_244_17632_16409 or k141_244_20304_19378

27. Dodecanoyl-[acyl-carrier protein]: malonyl-CoA C-acyltransferase(decarboxylating, oxoacyl- and enoyl-reducing and thioester-hydrolysing), EC 1.3.1.39, 1.3.1.10
   H+ + NADPH + (2E)-Dodecenoyl-[acp] -> NADP + Dodecanoyl-ACP  (cytosol)
   Genes: k141_206_7542_5905 or k141_244_18416_17664 or k141_244_8936_8187

28. dodecanoyl-[acyl-carrier-protein]:malonyl-[acyl-carrier-protein] C-acyltransferase (decarboxylating), EC 2.3.1.179, 2.3.1.41
   H+ + Dodecanoyl-ACP + Malonyl-acyl-carrierprotein- -> CO2 + 3-oxotetradecanoyl-acp + ACP  (cytosol)
   Genes: k141_206_7542_5905 or k141_244_18416_17664 or k141_244_17632_16409 or k141_244_20304_19378

29. Dodecanoyl-[acyl-carrier-protein] hydrolase, EC 3.1.2.21
   H2O + Dodecanoyl-ACP -> H+ + ACP + ddca  (cytosol)
   Genes: k141_238_10986_13187

30. acyl-coenzyme A ligase, EC 6.2.1.3
   ATP + CoA + ddca -> PPi + H+ + AMP + Lauroyl-CoA  (cytosol)

31. Acyl-[acyl-carrier protein]:NADP+ oxidoreductase (A-specific), EC 1.3.1.39, 1.3.1.10
   H+ + NADPH + trans-2,3-Dehydroacyl-[acyl-carrier protein] -> NADP + Acyl-[acyl-carrier protein]  (cytosol)
   Genes: k141_244_8936_8187

32. (3R)-3-Hydroxypalmitoyl-[acyl-carrier protein] hydro-lyase, EC 4.2.1.59, 4.2.1.58, 4.2.1.60, 4.2.1.61
   R-3-hydroxypalmitoyl-acyl-carrierprotein- <-> H2O + 2-Hexadecenoyl-[acyl-carrier protein]  (cytosol)

33. 3-hydroxyacyl-[acyl-carrier-protein] dehydratase (n-C12:1), EC 4.2.1.59, 4.2.1.58, 4.2.1.60, 4.2.1.61
   (R)-3-hydroxy-cis-dodec-5-enoyl-[acyl-carrier protein] -> H2O + trans-3-cis-5-dodecenoyl-[acyl-carrier protein]  (cytosol)

34. 3-hydroxyacyl-[acyl-carrier-protein] dehydratase (n-C14:1), EC 4.2.1.59, 4.2.1.58, 4.2.1.60, 4.2.1.61
   (R)-3-hydroxy-cis-myristol-7-eoyl-[acyl-carrier protein] -> H2O + trans-3-cis-7-myristoleoyl-[acyl-carrier protein]  (cytosol)

35. 3-hydroxyacyl-[acyl-carrier-protein] dehydratase (n-C16:1), EC 4.2.1.59, 4.2.1.58, 4.2.1.60, 4.2.1.61
   (R)-3-hydroxy-cis-palm-9-eoyl-[acyl-carrier protein] -> H2O + trans-3-cis-9-palmitoleoyl-[acyl-carrier protein]  (cytosol)

36. 3-hydroxyacyl-[acyl-carrier-protein] dehydratase (n-C18:0), EC 4.2.1.59, 4.2.1.58, 4.2.1.60, 4.2.1.61
   R-3-Hydroxyoctadecanoyl-acyl-carrierprotein- -> H2O + trans-octadec-2-enoyl-[acyl-carrier protein]  (cytosol)

37. 3-hydroxyacyl-[acyl-carrier-protein] dehydratase (n-C18:1), EC 4.2.1.59, 4.2.1.58, 4.2.1.60, 4.2.1.61
   (R)-3-hydroxy-cis-vacc-11-enoyl-[acyl-carrier protein] -> H2O + trans-3-cis-11-vacceoyl-[acyl-carrier protein]  (cytosol)

38. 3-oxoacyl-[acyl-carrier-protein] synthase (n-C12:1), EC 2.3.1.179, 2.3.1.41
   H+ + Malonyl-acyl-carrierprotein- + cis-dec-3-enoyl-[acyl-carrier protein] -> CO2 + ACP + 3-oxo-cis-dodec-5-enoyl-[acyl-carrier protein]  (cytosol)
   Genes: k141_244_17632_16409

39. 3-oxoacyl-[acyl-carrier-protein] synthase (n-C14:1), EC 2.3.1.179, 2.3.1.41
   H+ + Malonyl-acyl-carrierprotein- + cis-dodec-5-enoyl-[acyl-carrier protein] -> CO2 + ACP + 3-oxo-cis-myristol-7-eoyl-[acyl-carrier protein]  (cytosol)
   Genes: k141_244_17632_16409

40. 3-oxoacyl-[acyl-carrier-protein] synthase (n-C16:1), EC 2.3.1.179, 2.3.1.41
   H+ + Malonyl-acyl-carrierprotein- + Tetradecenoyl-ACP -> CO2 + ACP + 3-oxo-cis-palm-9-eoyl-[acyl-carrier protein]  (cytosol)
   Genes: k141_244_17632_16409

41. 3-oxoacyl-[acyl-carrier-protein] synthase (n-C18:1), EC 2.3.1.179, 2.3.1.41
   H+ + Malonyl-acyl-carrierprotein- + Hexadecenoyl-ACP -> CO2 + ACP + 3-oxo-cis-vacc-11-enoyl-[acyl-carrier protein]  (cytosol)
   Genes: k141_244_17632_16409

42. fatty-acyl-ACP hydrolase, EC 3.1.2.14
   H2O + Decanoyl-ACP -> H+ + ACP + Decanoate  (cytosol)

43. fatty-acid--CoA ligase (decanoate), peroxisomal, EC 6.2.1.3
   ATP + CoA + Decanoate -> PPi + H+ + AMP + Decanoyl-CoA  (cytosol)

44. fatty-acyl-ACP hydrolase, EC 3.1.2.14
   H2O + Myristoyl-ACP -> H+ + ACP + Myristic acid  (cytosol)

45. acyl-coenzyme A ligase, EC 6.2.1.3
   ATP + CoA + Myristic acid -> PPi + H+ + AMP + Myristoyl-CoA  (cytosol)

46. fatty-acid-CoA ligase (decanoate transport via vectoral Co-A coupling), EC 6.2.1.3
   ATP [cytosol] + CoA [cytosol] + H+ [extracellular space] + Decanoate [extracellular space] -> PPi [cytosol] + 2 H+ [cytosol] + AMP [cytosol] + Decanoyl-CoA [cytosol]

47. fatty-acid-CoA ligase (dodecanoate transport via vectoral Co-A coupling), EC 6.2.1.3
   ATP [cytosol] + CoA [cytosol] + H+ [extracellular space] + ddca [extracellular space] -> PPi [cytosol] + 2 H+ [cytosol] + AMP [cytosol] + Lauroyl-CoA [cytosol]

48. fatty-acid-CoA ligase (tetradecanoate transport via vectoral Co-A coupling), EC 6.2.1.3
   ATP [cytosol] + CoA [cytosol] + H+ [extracellular space] + Myristic acid [extracellular space] -> PPi [cytosol] + 2 H+ [cytosol] + AMP [cytosol] + Myristoyl-CoA [cytosol]

49. fatty-acid-CoA ligase (tetradecenoate transport via vectoral Co-A coupling), EC 6.2.1.3
   ATP [cytosol] + CoA [cytosol] + H+ [extracellular space] + tetradecenoate [extracellular space] -> PPi [cytosol] + H+ [cytosol] + AMP [cytosol] + Tetradecenoyl-CoA [cytosol]

50. fatty-acid-CoA ligase (hexadecanoate transport via vectoral Co-A coupling), EC 6.2.1.3
   ATP [cytosol] + CoA [cytosol] + H+ [extracellular space] + Palmitate [extracellular space] -> PPi [cytosol] + 2 H+ [cytosol] + AMP [cytosol] + Palmitoyl-CoA [cytosol]

51. fatty-acid-CoA ligase (hexadecenoate transport via vectoral Co-A coupling), EC 6.2.1.3
   ATP [cytosol] + CoA [cytosol] + H+ [extracellular space] + hexadecenoate [extracellular space] -> PPi [cytosol] + H+ [cytosol] + AMP [cytosol] + Hexadecenoyl-CoA [cytosol]

52. fatty-acid-CoA ligase (octadecanoate transport via vectoral Co-A coupling), EC 6.2.1.3
   ATP [cytosol] + CoA [cytosol] + H+ [extracellular space] + ocdca [extracellular space] -> PPi [cytosol] + 2 H+ [cytosol] + AMP [cytosol] + strcoa [cytosol]

53. fatty-acid-CoA ligase (octadecenoate transport via vectoral Co-A coupling), EC 6.2.1.3
   ATP [cytosol] + CoA [cytosol] + H+ [extracellular space] + octadecenoate [extracellular space] -> PPi [cytosol] + H+ [cytosol] + AMP [cytosol] + Octadecenoyl-CoA [cytosol]

54. fatty-acid-CoA ligase (hexanoate transport via vectoral Co-A coupling), EC 6.2.1.3
   ATP [cytosol] + CoA [cytosol] + H+ [extracellular space] + Hexanoate [extracellular space] -> PPi [cytosol] + 2 H+ [cytosol] + AMP [cytosol] + Hexanoyl-CoA [cytosol]

55. fatty-acid-CoA ligase (octanoate transport via vectoral Co-A coupling), EC 6.2.1.3
   ATP [cytosol] + CoA [cytosol] + H+ [extracellular space] + octanoate [extracellular space] -> PPi [cytosol] + 2 H+ [cytosol] + AMP [cytosol] + Octanoyl-CoA [cytosol]

56. fatty-acid--CoA ligase (octadecynoate), EC 6.2.1.3
   ATP + CoA + octadecynoate -> PPi + AMP + Octadecynoyl-CoA  (cytosol)

57. fatty-acyl-ACP hydrolase, EC 3.1.2.14
   H2O + Octadecanoyl-ACP -> H+ + ACP + ocdca  (cytosol)

58. acyl-coenzyme A ligase, EC 6.2.1.3
   ATP + CoA + ocdca -> PPi + H+ + AMP + strcoa  (cytosol)

59. fatty-acid--CoA ligase (Iso-C16:1), EC 6.2.1.3
   ATP + CoA + Fatty acid (Iso-C16:1) <-> PPi + H+ + AMP + Iso-C16:1 CoA  (cytosol)

60. fatty-acid--CoA ligase (anteiso-C17:1), EC 6.2.1.3
   ATP + CoA + Fatty acid (Anteiso-C17:1) <-> PPi + H+ + AMP + Anteiso-C17:1 CoA  (cytosol)

61. fatty-acid--CoA ligase (Iso-C17:1), EC 6.2.1.3
   ATP + CoA + Fatty acid (Iso-C17:1) <-> PPi + H+ + AMP + Iso-C17:1 CoA  (cytosol)

62. fatty-acid--CoA ligase (Iso-C14:0), EC 6.2.1.3
   ATP + CoA + fa1 -> PPi + AMP + Iso-C14:0 CoA  (cytosol)

63. fatty-acid--CoA ligase (anteiso-C15:0), EC 6.2.1.3
   ATP + CoA + fa4 -> PPi + AMP + Anteiso-C15:0 CoA  (cytosol)

64. fatty-acid--CoA ligase (Iso-C15:0), EC 6.2.1.3
   ATP + CoA + fa3 -> PPi + AMP + Iso-C15:0 CoA  (cytosol)

65. fatty-acid--CoA ligase (Iso-C16:0), EC 6.2.1.3
   ATP + CoA + fa6 -> PPi + AMP + Iso-C16:0 CoA  (cytosol)

66. fatty-acid--CoA ligase (Iso-C17:0), EC 6.2.1.3
   ATP + CoA + fa11 -> PPi + AMP + Iso-C17:0 CoA  (cytosol)

67. acyl coa transferase (c18:1(c9)), EC 6.2.1.3
   ATP + CoA + Oleate -> PPi + H+ + AMP + cis-octadec-9-enoyl-coa  (cytosol)

68. b-ketoacyl synthetase (Iso-C14:0), EC 2.3.1.179, 2.3.1.41
   12 H+ + 8 NADPH + 4 Malonyl-acyl-carrierprotein- + Iso-C6:0 ACP -> 4 H2O + 8 NADP + 4 CO2 + 4 ACP + Iso-C14:0 ACP  (cytosol)
   Genes: k141_244_17632_16409

69. b-ketoacyl synthetase (Iso-C15:0), EC 2.3.1.179, 2.3.1.41
   12 H+ + 8 NADPH + 4 Malonyl-acyl-carrierprotein- + Iso-C7:0 ACP -> 4 H2O + 8 NADP + 4 CO2 + 4 ACP + iso-C15:0 ACP  (cytosol)
   Genes: k141_244_17632_16409

70. b-ketoacyl synthetase (C15:0), EC 2.3.1.179, 2.3.1.41
   15 H+ + 10 NADPH + 5 Malonyl-acyl-carrierprotein- + Fatty Acid (n-C5:0 ACP) -> 5 H2O + 10 NADP + 5 CO2 + 5 ACP + pentadecanoyl-ACP (n-C15:0ACP)  (cytosol)
   Genes: k141_244_17632_16409

71. b-ketoacyl synthetase (Iso-C16:0), EC 2.3.1.179, 2.3.1.41
   15 H+ + 10 NADPH + 5 Malonyl-acyl-carrierprotein- + Iso-C6:0 ACP -> 5 H2O + 10 NADP + 5 CO2 + 5 ACP + Iso-C16:0 ACP  (cytosol)
   Genes: k141_244_17632_16409

72. b-ketoacyl synthetase (C17:0), EC 2.3.1.179, 2.3.1.41
   18 H+ + 12 NADPH + 6 Malonyl-acyl-carrierprotein- + Fatty Acid (n-C5:0 ACP) -> 6 H2O + 12 NADP + 6 CO2 + 6 ACP + heptadecanoyl-ACP (n-C17:0ACP)  (cytosol)
   Genes: k141_244_17632_16409

73. MALONYL-ACPDECARBOX-RXN, EC 2.3.1.179, 2.3.1.41
   H+ + Malonyl-acyl-carrierprotein- -> CO2 + Acetyl-ACP  (cytosol)
   Genes: k141_244_17632_16409

74. Acyl-[acyl-carrier-protein]:malonyl-[acyl-carrier-protein] C-acyltransferase (decarboxylating), EC 2.3.1.179, 2.3.1.41
   H+ + Malonyl-acyl-carrierprotein- + Acetyl-ACP -> CO2 + Acetoacetyl-ACP + ACP  (cytosol)
   Genes: k141_206_7542_5905 or k141_244_18416_17664 or k141_244_17632_16409 or k141_244_20304_19378

75. RXN-9548, EC 3.1.2.14
   H2O + Stearoyl-[acyl-carrier protein] -> H+ + ACP + ocdca  (cytosol)

Genes: k141_206_7542_5905, k141_244_18416_17664, k141_244_17632_16409, k141_244_20304_19378, k141_244_8936_8187, k141_238_10986_13187

Subsystem: PWY-8279